IL10RB: predicted functional interactions
Reactome functional interaction network. Organism: Homo sapiens.

IL10RB has a predicted functional interaction (classifier score) with IL18RAP (0.89), IL22RA2 (0.93).